Rathayibacter_sp__Leaf296_SEED_model (roschlec/phdproject): Fructose and mannose metabolism
Organism: Rathayibacter sp. Leaf296
11 reactions and 15 genes.
The model file names no subsystems; reactions are grouped by the subsystem or pathway that their identifiers have in BiGG, VMH, KEGG or MetaCyc, so a group may be only a fragment of its pathway.

- ATP + L-Rhamnulose <-> ADP + H+ + L-Rhamnulose 1-phosphate in the cytosol_0. ATP:L-rhamnulose 1-phosphotransferase (EC 2.7.1.5), encoded by fig|1736327.6.peg.2799.
- L-Rhamnulose 1-phosphate <-> Glycerone-phosphate + L-Lactaldehyde in the cytosol_0. L-Rhamnulose-1-phosphate lactaldehyde-lyase (EC 4.1.2.19), encoded by (fig|1736327.6.peg.2798 and fig|1736327.6.peg.2798) or fig|1736327.6.peg.873.
- D-fructose-1-phosphate <-> Glycerone-phosphate + D-Glyceraldehyde in the cytosol_0. D-Fructose 1-phosphate D-glyceraldehyde-3-phosphate-lyase (EC 4.1.2.13), encoded by fig|1736327.6.peg.2171 or fig|1736327.6.peg.1195.
- ATP + D-Glyceraldehyde <-> ADP + H+ + Glyceraldehyde3-phosphate in the cytosol_0. ATP:D-glyceraldehyde 3-phosphotransferase (EC 2.7.1.28), encoded by fig|1736327.6.peg.3270.
- NAD + Sorbitol 6-phosphate <-> NADH + H+ + D-fructose-6-phosphate in the cytosol_0. D-sorbitol-6-phosphate:NAD 2-oxidoreductase (EC 1.1.1.140), encoded by (fig|1736327.6.peg.2246 or fig|1736327.6.peg.3637) or (fig|1736327.6.peg.2246 or fig|1736327.6.peg.3637).
- ATP + L-Fucose <-> ADP + H+ + L-Fucose 1-phosphate in the cytosol_0. ATP:6-deoxy-L-galactose 1-phosphotransferase (EC 2.7.1.52), encoded by fig|1736327.6.peg.965.
- ATP + D-Fructose <-> ADP + H+ + D-fructose-1-phosphate in the cytosol_0. ATP:D-fructose 1-phosphotransferase (EC 2.7.1.3), encoded by fig|1736327.6.peg.737.
- ATP + D-fructose-1-phosphate <-> ADP + H+ + D-fructose-1,6-bisphosphate in the cytosol_0. ATP:D-fructose-1-phosphate 6-phosphotransferase (EC 2.7.1.56), encoded by (fig|1736327.6.peg.965 and unknown gene) or fig|1736327.6.peg.817.
- D-mannose-6-phosphate <-> D-Mannose1-phosphate in the cytosol_0. D-Mannose 6-phosphate 1,6-phosphomutase (EC 5.4.2.8), encoded by fig|1736327.6.peg.985.
- GDP + D-Mannose1-phosphate <-> Phosphate + GDP-mannose in the cytosol_0. GDP:D-mannose-1-phosphate guanylyltransferase (EC 2.7.7.22), encoded by fig|1736327.6.peg.973 or fig|1736327.6.peg.973.
- GDP-mannose -> H2O + GDP-4-dehydro-D-rhamnose in the cytosol_0. GDP mannose 4 6 hydro lyase GDP 4 dehydro 6 deoxy D mannose forming (EC 4.2.1.47), encoded by fig|1736327.6.peg.1027 or fig|1736327.6.peg.1028.

Genes: fig|1736327.6.peg.1027, fig|1736327.6.peg.1028, fig|1736327.6.peg.3270, fig|1736327.6.peg.965, fig|1736327.6.peg.817, fig|1736327.6.peg.2799, fig|1736327.6.peg.2246, fig|1736327.6.peg.3637, fig|1736327.6.peg.737, fig|1736327.6.peg.2171, fig|1736327.6.peg.1195, fig|1736327.6.peg.973, fig|1736327.6.peg.2798, fig|1736327.6.peg.873, fig|1736327.6.peg.985